Lipid metabolism > glycerolipid synthesis > cardiolipin > cardiolipin transacylase
Chondrus crispus, MapMan bin assignment (Mercator4 X4, Ensembl Plants 39)

Identifier: 5.2.7.3
Parent bin: Lipid metabolism > glycerolipid synthesis > cardiolipin

Genes assigned to this bin (1):
- CHC_T00007447001 (hypothetical protein)
